Methionine salvage pathway

Organism: Corchorus olitorius
Source: Plant Reactome R-COL-1119624; GO: L-methionine salvage (GO:0071267)

Inferred computationally, by protein orthology, from the curated rice pathway; names of forms and residue numbers follow that pathway's proteins.

Parent pathway: Amino acid metabolism

Steps in order:

Step 1: Methionine adenosyltransferase
Reaction: L-Met + ATP + H2O → AdoMet + Pi + PPi
Compartment: cytosol
Catalysed by: Homologues of S-adenosylmethionine synthetase (LOC_OS05G04510.1), methionine adenosyltransferase activity (EC 2.5.1.6)
Where:
  L-Met = L-methionine zwitterion
  AdoMet = S-adenosyl-L-methionine zwitterion
  Homologues of S-adenosylmethionine synthetase (LOC_OS05G04510.1) = any of A0A1R3KQM5, A0A1R3GKC7
Follows, from another pathway: 5-methyltetrahydropteroyltriglutamate--homocysteine S-methyltransferase (in S-adenosyl-L-methionine cycle)
Next: step 2

Step 2: 1-aminocyclopropane-1-carboxylate synthase
Reaction: AdoMet → 5'-methylthioadenosine + 1-aminocyclopropane-1-carboxylate
Compartment: cytosol
Catalysed by: aminocyclopropane carboxylate synthetase, 1-aminocyclopropane-1-carboxylate synthase activity (EC 4.4.1.14)
Where:
  5'-methylthioadenosine = 5'-S-methyl-5'-thioadenosine
  1-aminocyclopropane-1-carboxylate = 1-aminocyclopropanecarboxylic acid
  aminocyclopropane carboxylate synthetase = any of Homologues of aminocyclopropane carboxylate synthase (LOC_OS04G48850.1), A0A1R3J9W9, Homologues of aminocyclopropane carboxylase synthase (LOC_OS03G51740.1)
  Homologues of aminocyclopropane carboxylate synthase (LOC_OS04G48850.1) = any of A0A1R3JZS4, A0A1R3KG52
  Homologues of aminocyclopropane carboxylase synthase (LOC_OS03G51740.1) = any of A0A1R3HKV4, A0A1R3K3V1
Next: step 3
Leads on, in another pathway, to: 1-aminocyclopropane-1-carboxylate oxidase (in Ethylene biosynthesis from methionine)

Step 3: Methylthioadenosine nucleosidase
Reaction: 5'-methylthioadenosine + H2O → 5-methylthioribose + Ade
Compartment: cytosol
Catalysed by: A0A1R3JDI4, methylthioadenosine nucleosidase activity (EC 3.2.2.16)
Where:
  5-methylthioribose = S-methyl-5-thio-D-ribose
  Ade = adenine
Next: step 4

Step 4: 5-methylthioribose kinase
Reaction: ATP + 5-methylthioribose → ADP + 5-methylthioribose-1-phosphate
Compartment: cytosol
Catalysed by: A0A1R3GZ35, S-methyl-5-thioribose kinase activity (EC 2.7.1.100)
Where:
  5-methylthioribose-1-phosphate = S-methyl-5-thio-alpha-D-ribose 1-phosphate
Next: step 5

Step 5: 5-methylthioribose-1-phosphate isomerase
Reaction: 5-methylthioribose-1-phosphate → 5-methylthioribulose-1-phosphate
Compartment: cytosol
Catalysed by: A0A1R3JAG0, S-methyl-5-thioribose-1-phosphate isomerase activity (EC 5.3.1.23)
Where:
  5-methylthioribulose-1-phosphate = S-methyl-5-thio-D-ribulose 1-phosphate

Genes (10): A0A1R3GKC7, A0A1R3GZ35, A0A1R3HKV4, A0A1R3J9W9, A0A1R3JAG0, A0A1R3JDI4, A0A1R3JZS4, A0A1R3K3V1, A0A1R3KG52, A0A1R3KQM5